Histidine metabolism in Microbulbifer yueqingensis CGMCC 1 10658
Subsystem of EMBL GEMs Microbulbifer yueqingensis CGMCC 1 10658, a genome-scale metabolic model of Microbulbifer yueqingensis CGMCC 1 10658. It holds 14 reactions and 19 genes.
The model file names no subsystems; reactions are grouped by the subsystem or pathway that their identifiers have in BiGG, VMH, KEGG or MetaCyc, so a group may be only a fragment of its pathway.

1. Phosphoribosylpyrophosphate synthetase, EC 2.7.6.1
   ATP + Alpha-D-Ribose 5-phosphate <=> AMP + H+ + 5-Phospho-alpha-D-ribose 1-diphosphate  (cytosol)
   Genes: WP_091509285.1 or WP_091514207.1 or WP_091516096.1

2. ATP phosphoribosyltransferase, EC 2.4.2.17
   ATP + 5-Phospho-alpha-D-ribose 1-diphosphate => Diphosphate + 1-(5-Phosphoribosyl)-ATP  (cytosol)
   Genes: WP_091507777.1

3. Phosphoribosyl-ATP pyrophosphatase, EC 3.6.1.31
   H2O + 1-(5-Phosphoribosyl)-ATP => H+ + Diphosphate + 1-(5-Phosphoribosyl)-AMP  (cytosol)
   Genes: WP_091513566.1

4. Phosphoribosyl-AMP cyclohydrolase, EC 3.5.4.19
   H2O + 1-(5-Phosphoribosyl)-AMP => 1-(5-Phosphoribosyl)-5-[(5-phosphoribosylamino)methylideneamino]imidazole-4-carboxamide  (cytosol)
   Genes: WP_091513572.1

5. 1-(5-phosphoribosyl)-5-[(5-phosphoribosylamino)methylideneamino)imidazole-4-carboxamide isomerase, EC 5.3.1.16
   1-(5-Phosphoribosyl)-5-[(5-phosphoribosylamino)methylideneamino]imidazole-4-carboxamide <=> 5-[(5-phospho-1-deoxyribulos-1-ylamino)methylideneamino]-1-(5-phosphoribosyl)imidazole-4-carboxamide  (cytosol)
   Genes: WP_091515533.1

6. Imidazole-glycerol-3-phosphate synthase, EC 4.1.3.-
   L-Glutamine + 5-[(5-phospho-1-deoxyribulos-1-ylamino)methylideneamino]-1-(5-phosphoribosyl)imidazole-4-carboxamide => 5-Amino-1-(5-Phospho-D-ribosyl)imidazole-4-carboxamide + D-erythro-1-(Imidazol-4-yl)glycerol 3-phosphate + L-Glutamate + H+  (cytosol)
   Genes: WP_091515529.1 and WP_091515536.1

7. Imidazoleglycerol-phosphate dehydratase, EC 4.2.1.19
   D-erythro-1-(Imidazol-4-yl)glycerol 3-phosphate => H2O + 3-(Imidazol-4-yl)-2-oxopropyl phosphate  (cytosol)
   Genes: WP_091515526.1

8. Histidinol-phosphate transaminase, EC 2.6.1.9
   L-Glutamate + 3-(Imidazol-4-yl)-2-oxopropyl phosphate => 2-Oxoglutarate + L-Histidinol phosphate  (cytosol)
   Genes: WP_091510255.1

9. Histidinol-phosphatase, EC 3.1.3.15
   H2O + L-Histidinol phosphate => L-Histidinol + Phosphate  (cytosol)
   Genes: WP_091514067.1

10. Histidinol dehydrogenase, EC 1.1.1.23
   H2O + L-Histidinol + 2 NAD+ => 3 H+ + L-Histidine + 2 NADH  (cytosol)
   Genes: WP_091508766.1

11. Histidase r, EC 4.3.1.3
   L-Histidine => Ammonium + Urocanate  (cytosol)
   Genes: WP_091514898.1

12. Urocanase, EC 4.2.1.49
   H2O + Urocanate => 4-Imidazolone-5-propanoate  (cytosol)
   Genes: WP_091515251.1

13. Imidazolonepropionase, EC 3.5.2.7
   H2O + 4-Imidazolone-5-propanoate => H+ + N-Formimidoyl-L-glutamate  (cytosol)
   Genes: WP_091508644.1 or WP_091511253.1 or WP_091514891.1

14. Formimidoylglutamase, EC 3.5.3.8
   H+ + H2O + N-Formimidoyl-L-glutamate => L-Glutamate + Formamide  (cytosol)
   Genes: WP_091514888.1